Protoheme biosynthesis in Natronospirillum operosum

Class: Porphyrin-containing compound metabolism. Proteins placed by automatic annotation (unreviewed entries).

Sub-pathway: protoheme from protoporphyrin-IX
Step 1 of 1: protoporphyrin ferrochelatase (EC 4.98.1.1); coproporphyrin ferrochelatase (EC 4.99.1.9). Genes: hemH (E4656_01975, A0A4Z0WAP2)
  heme b + 2 H(+) = protoporphyrin IX + Fe(2+) [RHEA:22584]
  Fe-coproporphyrin III + 2 H(+) = coproporphyrin III + Fe(2+) [RHEA:49572]

Not placed at a step:
Other members. Genes: E4656_08165 (A0A4Z0WFR6)
